Organism: Acer truncatum
Source: MapMan bin assignment (PLAZA 5.0)

Genes assigned to this bin (1):
- Atru.chr3.564

MapMan bin: Phytohormone action > brassinosteroid > biosynthesis > steroid 22-alpha-hydroxylase (DWF4)
Identifier: 11.3.1.1
Parent bin: Phytohormone action > brassinosteroid > biosynthesis
